L-proline degradation into L-glutamate in Candidozyma duobushaemuli

Class: Amino-acid degradation. Proteins placed by automatic annotation (unreviewed entries).

Sub-pathway: L-glutamate from L-proline
Step 2 of 2: L-glutamate gamma-semialdehyde dehydrogenase (EC 1.2.1.88). Genes: CXQ87_001408 (A0A2V1AK92)
  L-glutamate 5-semialdehyde + NAD(+) + H2O = L-glutamate + NADH + 2 H(+) [RHEA:30235]
